One subsystem of EMBL GEMs Hymenobacter norwichensis DSM 15439, a genome-scale metabolic model of Hymenobacter norwichensis DSM 15439: 112 reactions and 14 genes.
The model file names no subsystems; reactions are grouped by the subsystem or pathway that their identifiers have in BiGG, VMH, KEGG or MetaCyc, so a group may be only a fragment of its pathway.

1. Acyl-(acyl carrier protein):phosphate acyltransferase (C12:0)
   Dodecanoyl-ACP (n-C12:0ACP) + H+ + Phosphate -> Acyl carrier protein + Dodecanoly-phosphate (n-C12:0)  (cytosol)
   Genes: WP_022822851.1

2. Acyl-phosphate:glycerol-3-phosphate acyltransferase (C12:0)
   Dodecanoly-phosphate (n-C12:0) + Glycerol 3-phosphate -> 1-dodecanoyl-sn-glycerol 3-phosphate + H+ + Phosphate  (cytosol)
   Genes: WP_022825473.1

3. 1-tetradecanoyl-sn-glycerol 3-phosphate O-acyltransferase (n-C12:0), EC 2.3.1.51
   1-dodecanoyl-sn-glycerol 3-phosphate + Dodecanoyl-ACP (n-C12:0ACP) -> Acyl carrier protein + 1,2-didodecanoyl-sn-glycerol 3-phosphate  (cytosol)
   Genes: WP_022822519.1

4. CDP-diacylglycerol synthetase (n-C12:0), EC 2.7.7.41
   CTP + H+ + 1,2-didodecanoyl-sn-glycerol 3-phosphate -> CDP-1,2-didodecanoylglycerol + Diphosphate  (cytosol)
   Genes: WP_022824407.1 or WP_022825830.1

5. Phosphatidylglycerol synthase (n-C12:0), EC 2.7.8.5
   CDP-1,2-didodecanoylglycerol + Glycerol 3-phosphate -> CMP + H+ + Phosphatidylglycerophosphate (didodecanoyl, n-C12:0)  (cytosol)

6. Phosphatidylglycerol phosphate phosphatase (n-C14:0), EC 3.1.3.27
   H2O + Phosphatidylglycerophosphate (didodecanoyl, n-C12:0) -> Phosphatidylglycerol (didodecanoyl, n-C12:0) + Phosphate  (cytosol)

7. Phosphatidylserine syntase (n-C12:0), EC 2.7.8.8
   CDP-1,2-didodecanoylglycerol + L-Serine -> CMP + H+ + Phosphatidylserine (didodecanoyl, n-C12:0)  (cytosol)
   Genes: WP_022824448.1

8. Phosphatidylserine decarboxylase (n-C12:0), EC 4.1.1.65
   H+ + Phosphatidylserine (didodecanoyl, n-C12:0) -> CO2 + Phosphatidylethanolamine (didodecanoyl, n-C12:0)  (cytosol)
   Genes: WP_026880490.1

9. Acyl-(acyl carrier protein):phosphate acyltransferase (C14:0)
   H+ + Myristoyl-ACP (n-C14:0ACP) + Phosphate -> Acyl carrier protein + Tetradecanoyl-phosphate (n-C14:0)  (cytosol)
   Genes: WP_022822851.1

10. Acyl-phosphate:glycerol-3-phosphate acyltransferase (C14:0)
   Glycerol 3-phosphate + Tetradecanoyl-phosphate (n-C14:0) -> 1-tetradecanoyl-sn-glycerol 3-phosphate + H+ + Phosphate  (cytosol)
   Genes: WP_022825473.1

11. 1-tetradecanoyl-sn-glycerol 3-phosphate O-acyltransferase (n-C14:0), EC 2.3.1.51
   1-tetradecanoyl-sn-glycerol 3-phosphate + Myristoyl-ACP (n-C14:0ACP) -> Acyl carrier protein + 1,2-ditetradecanoyl-sn-glycerol 3-phosphate  (cytosol)
   Genes: WP_022822519.1

12. CDP-diacylglycerol synthetase (n-C14:0), EC 2.7.7.41
   CTP + H+ + 1,2-ditetradecanoyl-sn-glycerol 3-phosphate -> CDP-1,2-ditetradecanoylglycerol + Diphosphate  (cytosol)
   Genes: WP_022824407.1 or WP_022825830.1

13. Phosphatidylglycerol synthase (n-C14:0)
   CDP-1,2-ditetradecanoylglycerol + Glycerol 3-phosphate -> CMP + H+ + Phosphatidylglycerophosphate (ditetradecanoyl, n-C14:0)  (cytosol)

14. Phosphatidylglycerol phosphate phosphatase (n-C14:0)
   H2O + Phosphatidylglycerophosphate (ditetradecanoyl, n-C14:0) -> Phosphatidylglycerol (ditetradecanoyl, n-C14:0) + Phosphate  (cytosol)

15. Phosphatidylserine syntase (n-C14:0)
   CDP-1,2-ditetradecanoylglycerol + L-Serine -> CMP + H+ + Phosphatidylserine (ditetradecanoyl, n-C14:0)  (cytosol)
   Genes: WP_022824448.1

16. Phosphatidylserine decarboxylase (n-C14:0)
   H+ + Phosphatidylserine (ditetradecanoyl, n-C14:0) -> CO2 + Phosphatidylethanolamine (ditetradecanoyl, n-C14:0)  (cytosol)
   Genes: WP_026880490.1

17. Acylphosphatase (C14:0)
   H2O + Tetradecanoyl-phosphate (n-C14:0) -> 2 H+ + Phosphate + Tetradecanoate (n-C14:0)  (cytosol)
   Genes: WP_022824094.1

18. Acyl-(acyl carrier protein):phosphate acyltransferase (C14:1)
   H+ + Phosphate + Cis-tetradec-7-enoyl-[acyl-carrier protein] (n-C14:1) -> Acyl carrier protein + Tetradecanoyl-phosphate (n-C14:1)  (cytosol)
   Genes: WP_022822851.1

19. Acyl-phosphate:glycerol-3-phosphate acyltransferase (C14:1)
   Glycerol 3-phosphate + Tetradecanoyl-phosphate (n-C14:1) -> 1-tetradec-7-enoyl-sn-glycerol 3-phosphate + H+ + Phosphate  (cytosol)
   Genes: WP_022825473.1

20. 1-tetradec-7-enoyl-sn-glycerol 3-phosphate O-acyltransferase (n-C14:1), EC 2.3.1.51
   1-tetradec-7-enoyl-sn-glycerol 3-phosphate + Cis-tetradec-7-enoyl-[acyl-carrier protein] (n-C14:1) -> Acyl carrier protein + 1,2-ditetradec-7-enoyl-sn-glycerol 3-phosphate  (cytosol)
   Genes: WP_022822519.1

21. CDP-diacylglycerol synthetase (n-C14:1), EC 2.7.7.41
   CTP + H+ + 1,2-ditetradec-7-enoyl-sn-glycerol 3-phosphate -> CDP-1,2-ditetradec-7-enoylglycerol + Diphosphate  (cytosol)
   Genes: WP_022825830.1

22. Phosphatidylglycerol synthase (n-C14:1)
   CDP-1,2-ditetradec-7-enoylglycerol + Glycerol 3-phosphate -> CMP + H+ + Phosphatidylglycerophosphate (ditetradec-7-enoyl, n-C14:1)  (cytosol)

23. Phosphatidylglycerol phosphate phosphatase (n-C14:1)
   H2O + Phosphatidylglycerophosphate (ditetradec-7-enoyl, n-C14:1) -> Phosphatidylglycerol (ditetradec-7-enoyl, n-C14:1) + Phosphate  (cytosol)

24. Phosphatidylserine syntase (n-C14:1)
   CDP-1,2-ditetradec-7-enoylglycerol + L-Serine -> CMP + H+ + Phosphatidylserine (ditetradec-7-enoyl, n-C14:1)  (cytosol)
   Genes: WP_022824448.1

25. Phosphatidylserine decarboxylase (n-C14:1)
   H+ + Phosphatidylserine (ditetradec-7-enoyl, n-C14:1) -> CO2 + Phosphatidylethanolamine (ditetradec-7-enoyl, n-C14:1)  (cytosol)
   Genes: WP_026880490.1

26. Acylphosphatase (C14:1)
   H2O + Tetradecanoyl-phosphate (n-C14:1) -> 2 H+ + Phosphate + Tetradecenoate (n-C14:1)  (cytosol)
   Genes: WP_022824094.1

27. Acyl-(acyl carrier protein):phosphate acyltransferase (C16:0)
   H+ + Palmitoyl-ACP (n-C16:0ACP) + Phosphate -> Acyl carrier protein + Hexadecanoyl-phosphate (n-C16:0)  (cytosol)
   Genes: WP_022822851.1

28. Acyl-phosphate:glycerol-3-phosphate acyltransferase (C16:0)
   Glycerol 3-phosphate + Hexadecanoyl-phosphate (n-C16:0) -> 1-hexadecanoyl-sn-glycerol 3-phosphate + H+ + Phosphate  (cytosol)
   Genes: WP_022825473.1

29. 1-hexadecanoyl-sn-glycerol 3-phosphate O-acyltransferase (n-C16:0), EC 2.3.1.51
   1-hexadecanoyl-sn-glycerol 3-phosphate + Palmitoyl-ACP (n-C16:0ACP) -> Acyl carrier protein + 1,2-dihexadecanoyl-sn-glycerol 3-phosphate  (cytosol)
   Genes: WP_022822519.1

30. CDP-diacylglycerol synthetase (n-C16:0), EC 2.7.7.41
   CTP + H+ + 1,2-dihexadecanoyl-sn-glycerol 3-phosphate -> CDP-1,2-dihexadecanoylglycerol + Diphosphate  (cytosol)
   Genes: WP_022824407.1 or WP_022825830.1

31. Phosphatidylglycerol synthase (n-C16:0), EC 2.7.8.5
   CDP-1,2-dihexadecanoylglycerol + Glycerol 3-phosphate -> CMP + H+ + Phosphatidylglycerophosphate (dihexadecanoyl, n-C16:0)  (cytosol)

32. Phosphatidylglycerol phosphate phosphatase (n-C16:0), EC 3.1.3.27
   H2O + Phosphatidylglycerophosphate (dihexadecanoyl, n-C16:0) -> Phosphatidylglycerol (dihexadecanoyl, n-C16:0) + Phosphate  (cytosol)

33. Phosphatidylserine syntase (n-C16:0), EC 2.7.8.8
   CDP-1,2-dihexadecanoylglycerol + L-Serine -> CMP + H+ + Phosphatidylserine (dihexadecanoyl, n-C16:0)  (cytosol)
   Genes: WP_022824448.1

34. Phosphatidylserine decarboxylase (n-C16:0), EC 4.1.1.65
   H+ + Phosphatidylserine (dihexadecanoyl, n-C16:0) -> CO2 + Phosphatidylethanolamine (dihexadecanoyl, n-C16:0)  (cytosol)
   Genes: WP_026880490.1

35. Acylphosphatase (C16:0)
   H2O + Hexadecanoyl-phosphate (n-C16:0) -> 2 H+ + Hexadecanoate (n-C16:0) + Phosphate  (cytosol)
   Genes: WP_022824094.1

36. Acyl-(acyl carrier protein):phosphate acyltransferase (C16:1)
   H+ + Cis-hexadec-9-enoyl-[acyl-carrier protein] (n-C16:1) + Phosphate -> Acyl carrier protein + Hexadecanoyl-phosphate (n-C16:1)  (cytosol)
   Genes: WP_022822851.1

37. Acyl-phosphate:glycerol-3-phosphate acyltransferase (C16:1)
   Glycerol 3-phosphate + Hexadecanoyl-phosphate (n-C16:1) -> 1-hexadec-9-enoyl-sn-glycerol 3-phosphate + H+ + Phosphate  (cytosol)
   Genes: WP_022825473.1

38. 1-hexadec-7-enoyl-sn-glycerol 3-phosphate O-acyltransferase (n-C16:1), EC 2.3.1.51
   1-hexadec-9-enoyl-sn-glycerol 3-phosphate + Cis-hexadec-9-enoyl-[acyl-carrier protein] (n-C16:1) -> Acyl carrier protein + 1,2-dihexadec-9-enoyl-sn-glycerol 3-phosphate  (cytosol)
   Genes: WP_022822519.1

39. CDP-diacylglycerol synthetase (n-C16:1), EC 2.7.7.41
   CTP + H+ + 1,2-dihexadec-9-enoyl-sn-glycerol 3-phosphate -> CDP-1,2-dihexadec-9-enoylglycerol + Diphosphate  (cytosol)
   Genes: WP_022824407.1 or WP_022825830.1

40. Phosphatidylglycerol synthase (n-C16:1), EC 2.7.8.5
   CDP-1,2-dihexadec-9-enoylglycerol + Glycerol 3-phosphate -> CMP + H+ + Phosphatidylglycerophosphate (dihexadec-9-enoyl, n-C16:1)  (cytosol)

41. Phosphatidylglycerol phosphate phosphatase (n-C16:1), EC 3.1.3.27
   H2O + Phosphatidylglycerophosphate (dihexadec-9-enoyl, n-C16:1) -> Phosphatidylglycerol (dihexadec-9-enoyl, n-C16:1) + Phosphate  (cytosol)

42. Phosphatidylserine syntase (n-C16:1), EC 2.7.8.8
   CDP-1,2-dihexadec-9-enoylglycerol + L-Serine -> CMP + H+ + Phosphatidylserine (dihexadec-9-enoyl, n-C16:1)  (cytosol)
   Genes: WP_022824448.1

43. Phosphatidylserine decarboxylase (n-C16:1), EC 4.1.1.65
   H+ + Phosphatidylserine (dihexadec-9-enoyl, n-C16:1) -> CO2 + Phosphatidylethanolamine (dihexadec-9enoyl, n-C16:1)  (cytosol)
   Genes: WP_026880490.1

44. Acylphosphatase (C16:1)
   H2O + Hexadecanoyl-phosphate (n-C16:1) -> 2 H+ + Hexadecenoate (n-C16:1) + Phosphate  (cytosol)
   Genes: WP_022824094.1

45. Acyl-(acyl carrier protein):phosphate acyltransferase (C18:0)
   H+ + Octadecanoyl-ACP (n-C18:0ACP) + Phosphate -> Acyl carrier protein + Octadecanoyl-phosphate (n-C18:0)  (cytosol)
   Genes: WP_022822851.1

46. Acyl-phosphate:glycerol-3-phosphate acyltransferase (C18:0)
   Glycerol 3-phosphate + Octadecanoyl-phosphate (n-C18:0) -> 1-octadecanoyl-sn-glycerol 3-phosphate + H+ + Phosphate  (cytosol)
   Genes: WP_022825473.1

47. 1-octadecanoyl-sn-glycerol 3-phosphate O-acyltransferase (n-C18:0), EC 2.3.1.51
   1-octadecanoyl-sn-glycerol 3-phosphate + Octadecanoyl-ACP (n-C18:0ACP) -> Acyl carrier protein + 1,2-dioctadecanoyl-sn-glycerol 3-phosphate  (cytosol)
   Genes: WP_022822519.1

48. CDP-diacylglycerol synthetase (n-C18:0), EC 2.7.7.41
   CTP + H+ + 1,2-dioctadecanoyl-sn-glycerol 3-phosphate -> CDP-1,2-dioctadecanoylglycerol + Diphosphate  (cytosol)
   Genes: WP_022824407.1 or WP_022825830.1

49. Phosphatidylglycerol synthase (n-C18:0), EC 2.7.8.5
   CDP-1,2-dioctadecanoylglycerol + Glycerol 3-phosphate -> CMP + H+ + Phosphatidylglycerophosphate (dioctadecanoyl, n-C18:0)  (cytosol)

50. Phosphatidylglycerol phosphate phosphatase (n-C18:0), EC 3.1.3.27
   H2O + Phosphatidylglycerophosphate (dioctadecanoyl, n-C18:0) -> Phosphatidylglycerol (dioctadecanoyl, n-C18:0) + Phosphate  (cytosol)

51. Phosphatidylserine syntase (n-C18:0), EC 2.7.8.8
   CDP-1,2-dioctadecanoylglycerol + L-Serine -> CMP + H+ + Phosphatidylserine (dioctadecanoyl, n-C18:0)  (cytosol)
   Genes: WP_022824448.1

52. Phosphatidylserine decarboxylase (n-C18:0), EC 4.1.1.65
   H+ + Phosphatidylserine (dioctadecanoyl, n-C18:0) -> CO2 + Phosphatidylethanolamine (dioctadecanoyl, n-C18:0)  (cytosol)
   Genes: WP_026880490.1

53. Acyl-(acyl carrier protein):phosphate acyltransferase (C18:1)
   H+ + Cis-octadec-11-enoyl-[acyl-carrier protein] (n-C18:1) + Phosphate -> Acyl carrier protein + Octadecanoyl-phosphate (n-C18:1)  (cytosol)
   Genes: WP_022822851.1

54. Acyl-phosphate:glycerol-3-phosphate acyltransferase (C18:1)
   Glycerol 3-phosphate + Octadecanoyl-phosphate (n-C18:1) -> 1-octadec-11-enoyl-sn-glycerol 3-phosphate + H+ + Phosphate  (cytosol)
   Genes: WP_022825473.1

55. 1-octadec-7-enoyl-sn-glycerol 3-phosphate O-acyltransferase (n-C18:1), EC 2.3.1.51
   1-octadec-11-enoyl-sn-glycerol 3-phosphate + Cis-octadec-11-enoyl-[acyl-carrier protein] (n-C18:1) -> Acyl carrier protein + 1,2-dioctadec-11-enoyl-sn-glycerol 3-phosphate  (cytosol)
   Genes: WP_022822519.1

56. CDP-diacylglycerol synthetase (n-C18:1), EC 2.7.7.41
   CTP + H+ + 1,2-dioctadec-11-enoyl-sn-glycerol 3-phosphate -> CDP-1,2-dioctadec-11-enoylglycerol + Diphosphate  (cytosol)
   Genes: WP_022824407.1 or WP_022825830.1

57. Phosphatidylglycerol synthase (n-C18:1), EC 2.7.8.5
   CDP-1,2-dioctadec-11-enoylglycerol + Glycerol 3-phosphate -> CMP + H+ + Phosphatidylglycerophosphate (dioctadec-11-enoyl, n-C18:1)  (cytosol)

58. Phosphatidylglycerol phosphate phosphatase (n-C18:1), EC 3.1.3.27
   H2O + Phosphatidylglycerophosphate (dioctadec-11-enoyl, n-C18:1) -> Phosphatidylglycerol (dioctadec-11-enoyl, n-C18:1) + Phosphate  (cytosol)

59. Phosphatidylserine syntase (n-C18:1), EC 2.7.8.8
   CDP-1,2-dioctadec-11-enoylglycerol + L-Serine -> CMP + H+ + Phosphatidylserine (dioctadec-11-enoyl, n-C18:1)  (cytosol)
   Genes: WP_022824448.1

60. Phosphatidylserine decarboxylase (n-C18:1), EC 4.1.1.65
   H+ + Phosphatidylserine (dioctadec-11-enoyl, n-C18:1) -> CO2 + Phosphatidylethanolamine (dioctadec-11-enoyl, n-C18:1)  (cytosol)
   Genes: WP_026880490.1

61. Glycerophosphodiester phosphodiesterase (Glycerophosphoethanolamine), EC 3.1.4.46
   Sn-Glycero-3-phosphoethanolamine + H2O -> Ethanolamine + Glycerol 3-phosphate + H+  (cytosol)
   Genes: WP_022823943.1 or WP_026880392.1 or WP_051166961.1

62. Glycerol-3-phosphate acyltransferase (C12:0), EC 2.3.1.15
   Dodecanoyl-ACP (n-C12:0ACP) + Glycerol 3-phosphate -> 1-dodecanoyl-sn-glycerol 3-phosphate + Acyl carrier protein  (cytosol)
   Genes: WP_022822851.1

63. Glycerol-3-phosphate acyltransferase (C14:0), EC 2.3.1.15
   Glycerol 3-phosphate + Myristoyl-ACP (n-C14:0ACP) -> 1-tetradecanoyl-sn-glycerol 3-phosphate + Acyl carrier protein  (cytosol)
   Genes: WP_022822851.1

64. Glycerol-3-phosphate acyltransferase (C16:0), EC 2.3.1.15
   Glycerol 3-phosphate + Palmitoyl-ACP (n-C16:0ACP) -> 1-hexadecanoyl-sn-glycerol 3-phosphate + Acyl carrier protein  (cytosol)
   Genes: WP_022822851.1

65. Glycerol-3-phosphate acyltransferase (C16:1), EC 2.3.1.15
   Glycerol 3-phosphate + Cis-hexadec-9-enoyl-[acyl-carrier protein] (n-C16:1) -> 1-hexadec-9-enoyl-sn-glycerol 3-phosphate + Acyl carrier protein  (cytosol)
   Genes: WP_022822851.1

66. Glycerol-3-phosphate acyltransferase (C18:0), EC 2.3.1.15
   Glycerol 3-phosphate + Octadecanoyl-ACP (n-C18:0ACP) -> 1-octadecanoyl-sn-glycerol 3-phosphate + Acyl carrier protein  (cytosol)
   Genes: WP_022822851.1

67. Glycerol-3-phosphate acyltransferase (C18:1), EC 2.3.1.15
   Glycerol 3-phosphate + Cis-octadec-11-enoyl-[acyl-carrier protein] (n-C18:1) -> 1-octadec-11-enoyl-sn-glycerol 3-phosphate + Acyl carrier protein  (cytosol)
   Genes: WP_022822851.1

68. Glycerol-3-phosphate dehydrogenase (NAD), EC 1.1.1.94
   Glycerol 3-phosphate + Nicotinamide adenine dinucleotide <-> Dihydroxyacetone phosphate + H+ + Nicotinamide adenine dinucleotide - reduced  (cytosol)
   Genes: WP_051167033.1

69. Glycerophosphodiester phosphodiesterase (Glycerophosphoglycerol), EC 3.1.4.46
   Glycerophosphoglycerol + H2O -> Glycerol + Glycerol 3-phosphate + H+  (cytosol)
   Genes: WP_022823943.1 or WP_026880392.1

70. Phospholipase A2 (phosphatidate, n-C12:0) (periplasm), EC 3.1.1.4
   H2O + 1,2-didodecanoyl-sn-glycerol 3-phosphate -> 1-dodecanoyl-sn-glycerol 3-phosphate + Dodecanoate (n-C12:0) + H+  (periplasm)

71. Lysophospholipase L1 (2-acylglycerophosphotidate, n-C12:0) (periplasm), EC 3.1.1.5
   1-dodecanoyl-sn-glycerol 3-phosphate + H2O -> Dodecanoate (n-C12:0) + Glycerol 3-phosphate + H+  (periplasm)
   Genes: WP_022825618.1 or WP_026880066.1

72. Phospholipase A2 (phosphatidate, n-C14:0) (periplasm), EC 3.1.1.4
   H2O + 1,2-ditetradecanoyl-sn-glycerol 3-phosphate -> 1-tetradecanoyl-sn-glycerol 3-phosphate + H+ + Tetradecanoate (n-C14:0)  (periplasm)

73. Lysophospholipase L1 (2-acylglycerophosphotidate, n-C14:0) (periplasm), EC 3.1.1.5
   1-tetradecanoyl-sn-glycerol 3-phosphate + H2O -> Glycerol 3-phosphate + H+ + Tetradecanoate (n-C14:0)  (periplasm)
   Genes: WP_022825618.1 or WP_026880066.1

74. Phospholipase A2 (phosphatidate, n-C14:1) (periplasm), EC 3.1.1.4
   H2O + 1,2-ditetradec-7-enoyl-sn-glycerol 3-phosphate -> 1-tetradec-7-enoyl-sn-glycerol 3-phosphate + H+ + Tetradecenoate (n-C14:1)  (periplasm)

75. Lysophospholipase L1 (2-acylglycerophosphotidate, n-C14:1) (periplasm), EC 3.1.1.5
   1-tetradec-7-enoyl-sn-glycerol 3-phosphate + H2O -> Glycerol 3-phosphate + H+ + Tetradecenoate (n-C14:1)  (periplasm)
   Genes: WP_022825618.1 or WP_026880066.1

76. Phospholipase A2 (phosphatidate, n-C16:0) (periplasm), EC 3.1.1.4
   H2O + 1,2-dihexadecanoyl-sn-glycerol 3-phosphate -> 1-hexadecanoyl-sn-glycerol 3-phosphate + H+ + Hexadecanoate (n-C16:0)  (periplasm)

77. Lysophospholipase L1 (2-acylglycerophosphotidate, n-C16:0) (periplasm), EC 3.1.1.5
   1-hexadecanoyl-sn-glycerol 3-phosphate + H2O -> Glycerol 3-phosphate + H+ + Hexadecanoate (n-C16:0)  (periplasm)
   Genes: WP_022825618.1 or WP_026880066.1

78. Phospholipase A2 (phosphatidate, n-C16:1) (periplasm)
   H2O + 1,2-dihexadec-9-enoyl-sn-glycerol 3-phosphate -> 1-hexadec-9-enoyl-sn-glycerol 3-phosphate + H+ + Hexadecenoate (n-C16:1)  (periplasm)

79. Lysophospholipase L1 (2-acylglycerophosphotidate, n-C16:1) (periplasm)
   1-hexadec-9-enoyl-sn-glycerol 3-phosphate + H2O -> Glycerol 3-phosphate + H+ + Hexadecenoate (n-C16:1)  (periplasm)
   Genes: WP_022825618.1 or WP_026880066.1

80. Phospholipase A2 (phosphatidate, n-C18:0) (periplasm), EC 3.1.1.4
   H2O + 1,2-dioctadecanoyl-sn-glycerol 3-phosphate -> 1-octadecanoyl-sn-glycerol 3-phosphate + H+ + Octadecanoate (n-C18:0)  (periplasm)

81. Lysophospholipase L1 (2-acylglycerophosphotidate, n-C18:0) (periplasm), EC 3.1.1.5
   1-octadecanoyl-sn-glycerol 3-phosphate + H2O -> Glycerol 3-phosphate + H+ + Octadecanoate (n-C18:0)  (periplasm)
   Genes: WP_022825618.1 or WP_026880066.1

82. Phospholipase A2 (phosphatidate, n-C18:1) (periplasm)
   H2O + 1,2-dioctadec-11-enoyl-sn-glycerol 3-phosphate -> 1-octadec-11-enoyl-sn-glycerol 3-phosphate + H+ + Octadecenoate (n-C18:1)  (periplasm)

83. Lysophospholipase L1 (2-acylglycerophosphotidate, n-C18:1) (periplasm)
   1-octadec-11-enoyl-sn-glycerol 3-phosphate + H2O -> Glycerol 3-phosphate + H+ + Octadecenoate (n-C18:1)  (periplasm)
   Genes: WP_022825618.1 or WP_026880066.1

84. Phospholipase A2 (phosphatidylethanolamine, n-C12:0) (periplasm)
   H2O + Phosphatidylethanolamine (didodecanoyl, n-C12:0) -> 1-Acyl-sn-glycero-3-phosphoethanolamine (n-C12:0) + Dodecanoate (n-C12:0) + H+  (periplasm)

85. Lysophospholipase L1 (2-acylglycerophosphoethanolamine, n-C12:0) (periplasm)
   1-Acyl-sn-glycero-3-phosphoethanolamine (n-C12:0) + H2O -> Dodecanoate (n-C12:0) + Sn-Glycero-3-phosphoethanolamine + H+  (periplasm)
   Genes: WP_022825618.1 or WP_026880066.1

86. Phospholipase A2 (phosphatidylethanolamine, n-C14:0) (periplasm)
   H2O + Phosphatidylethanolamine (ditetradecanoyl, n-C14:0) -> 1-Acyl-sn-glycero-3-phosphoethanolamine (n-C14:0) + H+ + Tetradecanoate (n-C14:0)  (periplasm)

87. Lysophospholipase L1 (2-acylglycerophosphoethanolamine, n-C14:0) (periplasm)
   1-Acyl-sn-glycero-3-phosphoethanolamine (n-C14:0) + H2O -> Sn-Glycero-3-phosphoethanolamine + H+ + Tetradecanoate (n-C14:0)  (periplasm)
   Genes: WP_022825618.1 or WP_026880066.1

88. Phospholipase A2 (phosphatidylethanolamine, n-C14:1) (periplasm)
   H2O + Phosphatidylethanolamine (ditetradec-7-enoyl, n-C14:1) -> 1-Acyl-sn-glycero-3-phosphoethanolamine (n-C14:1) + H+ + Tetradecenoate (n-C14:1)  (periplasm)

89. Lysophospholipase L1 (2-acylglycerophosphoethanolamine, n-C14:1) (periplasm)
   1-Acyl-sn-glycero-3-phosphoethanolamine (n-C14:1) + H2O -> Sn-Glycero-3-phosphoethanolamine + H+ + Tetradecenoate (n-C14:1)  (periplasm)
   Genes: WP_022825618.1 or WP_026880066.1

90. Phospholipase A2 (phosphatidylethanolamine, n-C16:0) (periplasm)
   H2O + Phosphatidylethanolamine (dihexadecanoyl, n-C16:0) -> 1-Acyl-sn-glycero-3-phosphoethanolamine (n-C16:0) + H+ + Hexadecanoate (n-C16:0)  (periplasm)

91. Lysophospholipase L1 (2-acylglycerophosphoethanolamine, n-C16:0) (periplasm)
   1-Acyl-sn-glycero-3-phosphoethanolamine (n-C16:0) + H2O -> Sn-Glycero-3-phosphoethanolamine + H+ + Hexadecanoate (n-C16:0)  (periplasm)
   Genes: WP_022825618.1 or WP_026880066.1

92. Phospholipase A2 (phosphatidylethanolamine, n-C16:1) (periplasm)
   H2O + Phosphatidylethanolamine (dihexadec-9enoyl, n-C16:1) -> 1-Acyl-sn-glycero-3-phosphoethanolamine (n-C16:1) + H+ + Hexadecenoate (n-C16:1)  (periplasm)

93. Lysophospholipase L1 (2-acylglycerophosphoethanolamine, n-C16:1) (periplasm)
   1-Acyl-sn-glycero-3-phosphoethanolamine (n-C16:1) + H2O -> Sn-Glycero-3-phosphoethanolamine + H+ + Hexadecenoate (n-C16:1)  (periplasm)
   Genes: WP_022825618.1 or WP_026880066.1

94. Phospholipase A2 (phosphatidylethanolamine, n-C18:0) (periplasm)
   H2O + Phosphatidylethanolamine (dioctadecanoyl, n-C18:0) -> 1-Acyl-sn-glycero-3-phosphoethanolamine (n-C18:0) + H+ + Octadecanoate (n-C18:0)  (periplasm)

95. Lysophospholipase L1 (2-acylglycerophosphoethanolamine, n-C18:0) (periplasm)
   1-Acyl-sn-glycero-3-phosphoethanolamine (n-C18:0) + H2O -> Sn-Glycero-3-phosphoethanolamine + H+ + Octadecanoate (n-C18:0)  (periplasm)
   Genes: WP_022825618.1 or WP_026880066.1

96. Phospholipase A2 (phosphatidylethanolamine, n-C18:1) (periplasm)
   H2O + Phosphatidylethanolamine (dioctadec-11-enoyl, n-C18:1) -> 1-Acyl-sn-glycero-3-phosphoethanolamine (n-C18:1) + H+ + Octadecenoate (n-C18:1)  (periplasm)

97. Lysophospholipase L1 (2-acylglycerophosphoethanolamine, n-C18:1) (periplasm)
   1-Acyl-sn-glycero-3-phosphoethanolamine (n-C18:1) + H2O -> Sn-Glycero-3-phosphoethanolamine + H+ + Octadecenoate (n-C18:1)  (periplasm)
   Genes: WP_022825618.1 or WP_026880066.1

98. Phospholipase A2 (phosphatidylglycerol, n-C12:0) (periplasm)
   H2O + Phosphatidylglycerol (didodecanoyl, n-C12:0) -> 1-Acyl-sn-glycero-3-phosphoglycerol (n-C12:0) + Dodecanoate (n-C12:0) + H+  (periplasm)

99. Lysophospholipase L1 (2-acylglycerophosphoglycerol, n-C12:0) (periplasm)
   1-Acyl-sn-glycero-3-phosphoglycerol (n-C12:0) + H2O -> Dodecanoate (n-C12:0) + Glycerophosphoglycerol + H+  (periplasm)
   Genes: WP_022825618.1 or WP_026880066.1

100. Glycerophosphodiester phosphodiesterase (Glycerophosphoglycerol), EC 3.1.4.46
   Glycerophosphoglycerol + H2O -> Glycerol + Glycerol 3-phosphate + H+  (periplasm)

101. Phospholipase A2 (phosphatidylglycerol, n-C14:0) (periplasm)
   H2O + Phosphatidylglycerol (ditetradecanoyl, n-C14:0) -> 1-Acyl-sn-glycero-3-phosphoglycerol (n-C14:0) + H+ + Tetradecanoate (n-C14:0)  (periplasm)

102. Lysophospholipase L1 (2-acylglycerophosphoglycerol, n-C14:0) (periplasm)
   1-Acyl-sn-glycero-3-phosphoglycerol (n-C14:0) + H2O -> Glycerophosphoglycerol + H+ + Tetradecanoate (n-C14:0)  (periplasm)
   Genes: WP_022825618.1 or WP_026880066.1

103. Phospholipase A2 (phosphatidylglycerol, n-C14:1) (periplasm)
   H2O + Phosphatidylglycerol (ditetradec-7-enoyl, n-C14:1) -> 1-Acyl-sn-glycero-3-phosphoglycerol (n-C14:1) + H+ + Tetradecenoate (n-C14:1)  (periplasm)

104. Lysophospholipase L1 (2-acylglycerophosphoglycerol, n-C14:1) (periplasm)
   1-Acyl-sn-glycero-3-phosphoglycerol (n-C14:1) + H2O -> Glycerophosphoglycerol + H+ + Tetradecenoate (n-C14:1)  (periplasm)
   Genes: WP_022825618.1 or WP_026880066.1

105. Phospholipase A2 (phosphatidylglycerol, n-C16:0) (periplasm)
   H2O + Phosphatidylglycerol (dihexadecanoyl, n-C16:0) -> 1-Acyl-sn-glycero-3-phosphoglycerol (n-C16:0) + H+ + Hexadecanoate (n-C16:0)  (periplasm)

106. Lysophospholipase L1 (2-acylglycerophosphoglycerol, n-C16:0) (periplasm)
   1-Acyl-sn-glycero-3-phosphoglycerol (n-C16:0) + H2O -> Glycerophosphoglycerol + H+ + Hexadecanoate (n-C16:0)  (periplasm)
   Genes: WP_022825618.1 or WP_026880066.1

107. Phospholipase A2 (phosphatidylglycerol, n-C16:1) (periplasm)
   H2O + Phosphatidylglycerol (dihexadec-9-enoyl, n-C16:1) -> 1-Acyl-sn-glycero-3-phosphoglycerol (n-C16:1) + H+ + Hexadecenoate (n-C16:1)  (periplasm)

108. Lysophospholipase L1 (2-acylglycerophosphoglycerol, n-C16:1) (periplasm)
   1-Acyl-sn-glycero-3-phosphoglycerol (n-C16:1) + H2O -> Glycerophosphoglycerol + H+ + Hexadecenoate (n-C16:1)  (periplasm)
   Genes: WP_022825618.1 or WP_026880066.1

109. Phospholipase A2 (phosphatidylglycerol, n-C18:0) (periplasm)
   H2O + Phosphatidylglycerol (dioctadecanoyl, n-C18:0) -> 1-Acyl-sn-glycero-3-phosphoglycerol (n-C18:0) + H+ + Octadecanoate (n-C18:0)  (periplasm)

110. Lysophospholipase L1 (2-acylglycerophosphoglycerol, n-C18:0) (periplasm)
   1-Acyl-sn-glycero-3-phosphoglycerol (n-C18:0) + H2O -> Glycerophosphoglycerol + H+ + Octadecanoate (n-C18:0)  (periplasm)
   Genes: WP_022825618.1 or WP_026880066.1

111. Phospholipase A2 (phosphatidylglycerol, n-C18:1) (periplasm)
   H2O + Phosphatidylglycerol (dioctadec-11-enoyl, n-C18:1) -> 1-Acyl-sn-glycero-3-phosphoglycerol (n-C18:1) + H+ + Octadecenoate (n-C18:1)  (periplasm)

112. Lysophospholipase L1 (2-acylglycerophosphoglycerol, n-C18:1) (periplasm)
   1-Acyl-sn-glycero-3-phosphoglycerol (n-C18:1) + H2O -> Glycerophosphoglycerol + H+ + Octadecenoate (n-C18:1)  (periplasm)
   Genes: WP_022825618.1 or WP_026880066.1

Subsystem: Glycerophospholipid metabolism